Anaplerotic Reactions in Staphylococcus gallinarum DSM 20610
Subsystem of EMBL GEMs Staphylococcus gallinarum DSM 20610, a genome-scale metabolic model of Staphylococcus gallinarum DSM 20610. It holds 5 reactions and 6 genes.
The model file names no subsystems; reactions are grouped by the subsystem or pathway that their identifiers have in BiGG, VMH, KEGG or MetaCyc, so a group may be only a fragment of its pathway.

reaction | equation | compartment | EC | gene rule | PMID
Malic enzyme (NAD) | L-Malate + Nicotinamide adenine dinucleotide => CO2 + Nicotinamide adenine dinucleotide - reduced + Pyruvate | cytosol | 1.1.1.39 | WP_042737769.1 or ystJ | -
Malic enzyme (NADP) | L-Malate + Nicotinamide adenine dinucleotide phosphate => CO2 + Nicotinamide adenine dinucleotide phosphate - reduced + Pyruvate | cytosol | 1.1.1.40 | WP_042737769.1 | -
Inorganic diphosphatase | H2O + Diphosphate => H+ + 2 Phosphate | cytosol | 3.6.1.1 | JN168_RS05735 or ppx or JN168_RS04580 | -
Inorganic triphosphatase | H2O + Inorganic triphosphate => H+ + Phosphate + Diphosphate | cytosol | 3.6.1.25 | JN168_RS05735 or ppx | -
Phosphoenolpyruvate carboxykinase | ATP + Oxaloacetate => ADP + CO2 + Phosphoenolpyruvate | cytosol | 4.1.1.49 | WP_042738358.1 | -

Genes: WP_042737769.1, ystJ, JN168_RS05735, ppx, JN168_RS04580, WP_042738358.1